Organism: Eucalyptus grandis
Source: MapMan bin assignment (PLAZA 5.0)

Genes assigned to this bin (1):
- LOC104449539 (protein LOW PSII ACCUMULATION 2, chloroplastic)

MapMan bin: Photosynthesis > photophosphorylation > photosystem II > assembly > assembly factor (LPA2)
Identifier: 1.1.1.3.2
Parent bin: Photosynthesis > photophosphorylation > photosystem II > assembly
